Fatty acid biosynthesis - Tepidanaerobacter acetatoxydans Re1
KEGG pathway tep00061
Organism: Tepidanaerobacter acetatoxydans Re1 (Prokaryotes > Bacteria > Clostridia > Tepidanaerobacter)
The steps and any description are KEGG's general ones. This genome's genes are matched to them by orthology.
Only part of this genome's gene assignments is listed here.
Class: Metabolism > Lipid metabolism

[Fatty acid biosynthesis, elongation (module M00083, complete in this genome)]
1) Acetyl-[acyl-carrier protein] + Malonyl-[acyl-carrier protein] => Acetoacetyl-[acp]. Acetyl-[acyl-carrier protein] + Malonyl-[acyl-carrier protein] <=> Acetoacetyl-[acp] + CO2 + Acyl-carrier protein (R04355, EC 2.3.1.179). Catalysed by 3-oxoacyl-[acyl-carrier-protein] synthase II: TepRe1_1192.
2) Acetoacetyl-[acp] <=> (3R)-3-Hydroxybutanoyl-[acyl-carrier protein]. (3R)-3-Hydroxybutanoyl-[acyl-carrier protein] + NADP+ <=> Acetoacetyl-[acp] + NADPH + H+ (R04533, EC 1.1.1.100). Catalysed by 3-oxoacyl-[acyl-carrier protein] reductase: TepRe1_1190.
3) (3R)-3-Hydroxybutanoyl-[acyl-carrier protein] <=> But-2-enoyl-[acyl-carrier protein]. (3R)-3-Hydroxybutanoyl-[acyl-carrier protein] <=> But-2-enoyl-[acyl-carrier protein] + H2O (R04428, EC 4.2.1.59). Catalysed by 3-hydroxyacyl-[acyl-carrier-protein] dehydratase: TepRe1_2065.
4) But-2-enoyl-[acyl-carrier protein] <=> Butyryl-[acp]. Reaction R04429 or R04430.
5) Butyryl-[acp] + Malonyl-[acyl-carrier protein] => 3-Oxohexanoyl-[acp]. Butyryl-[acp] + Malonyl-[acyl-carrier protein] <=> 3-Oxohexanoyl-[acp] + CO2 + Acyl-carrier protein (R04952, EC 2.3.1.179). Catalysed by 3-oxoacyl-[acyl-carrier-protein] synthase II: TepRe1_1192.
6) 3-Oxohexanoyl-[acp] <=> (3R)-3-Hydroxyhexanoyl-[acyl-carrier protein]. (3R)-3-Hydroxyhexanoyl-[acyl-carrier protein] + NADP+ <=> 3-Oxohexanoyl-[acp] + NADPH + H+ (R04953, EC 1.1.1.100). Catalysed by 3-oxoacyl-[acyl-carrier protein] reductase: TepRe1_1190.
7) (3R)-3-Hydroxyhexanoyl-[acyl-carrier protein] <=> trans-Hex-2-enoyl-[acp]. (3R)-3-Hydroxyhexanoyl-[acyl-carrier protein] <=> trans-Hex-2-enoyl-[acp] + H2O (R04954, EC 4.2.1.59). Catalysed by 3-hydroxyacyl-[acyl-carrier-protein] dehydratase: TepRe1_2065.
8) trans-Hex-2-enoyl-[acp] <=> Hexanoyl-[acp]. Reaction R04955 or R04956.
9) Hexanoyl-[acp] + Malonyl-[acyl-carrier protein] => 3-Oxooctanoyl-[acp]. Hexanoyl-[acp] + Malonyl-[acyl-carrier protein] <=> 3-Oxooctanoyl-[acp] + CO2 + Acyl-carrier protein (R04957, EC 2.3.1.179). Catalysed by 3-oxoacyl-[acyl-carrier-protein] synthase II: TepRe1_1192.
10) 3-Oxooctanoyl-[acp] <=> (3R)-3-Hydroxyoctanoyl-[acyl-carrier protein]. (3R)-3-Hydroxyoctanoyl-[acyl-carrier protein] + NADP+ <=> 3-Oxooctanoyl-[acp] + NADPH + H+ (R04536, EC 1.1.1.100). Catalysed by 3-oxoacyl-[acyl-carrier protein] reductase: TepRe1_1190.
11) (3R)-3-Hydroxyoctanoyl-[acyl-carrier protein] <=> trans-Oct-2-enoyl-[acp]. (3R)-3-Hydroxyoctanoyl-[acyl-carrier protein] <=> trans-Oct-2-enoyl-[acp] + H2O (R04537, EC 4.2.1.59). Catalysed by 3-hydroxyacyl-[acyl-carrier-protein] dehydratase: TepRe1_2065.
12) trans-Oct-2-enoyl-[acp] <=> Octanoyl-[acp]. Reaction R04958 or R04959.
13) Octanoyl-[acp] + Malonyl-[acyl-carrier protein] => 3-Oxodecanoyl-[acp]. Octanoyl-[acp] + Malonyl-[acyl-carrier protein] <=> 3-Oxodecanoyl-[acp] + CO2 + Acyl-carrier protein (R04960, EC 2.3.1.179). Catalysed by 3-oxoacyl-[acyl-carrier-protein] synthase II: TepRe1_1192.
14) 3-Oxodecanoyl-[acp] <=> (3R)-3-Hydroxydecanoyl-[acyl-carrier protein]. (3R)-3-Hydroxydecanoyl-[acyl-carrier protein] + NADP+ <=> 3-Oxodecanoyl-[acp] + NADPH (R04534, EC 1.1.1.100). Catalysed by 3-oxoacyl-[acyl-carrier protein] reductase: TepRe1_1190.
15) (3R)-3-Hydroxydecanoyl-[acyl-carrier protein] <=> trans-Dec-2-enoyl-[acp]. (3R)-3-Hydroxydecanoyl-[acyl-carrier protein] <=> trans-Dec-2-enoyl-[acp] + H2O (R04535, EC 4.2.1.59). Catalysed by 3-hydroxyacyl-[acyl-carrier-protein] dehydratase: TepRe1_2065.
16) trans-Dec-2-enoyl-[acp] <=> Decanoyl-[acp]. Reaction R04961 or R04962.
17) Decanoyl-[acp] + Malonyl-[acyl-carrier protein] => 3-Oxododecanoyl-[acp]. Decanoyl-[acp] + Malonyl-[acyl-carrier protein] <=> 3-Oxododecanoyl-[acp] + CO2 + Acyl-carrier protein (R04963, EC 2.3.1.179). Catalysed by 3-oxoacyl-[acyl-carrier-protein] synthase II: TepRe1_1192.
18) 3-Oxododecanoyl-[acp] <=> (3R)-3-Hydroxydodecanoyl-[acyl-carrier protein]. (3R)-3-Hydroxydodecanoyl-[acyl-carrier protein] + NADP+ <=> 3-Oxododecanoyl-[acp] + NADPH + H+ (R04964, EC 1.1.1.100). Catalysed by 3-oxoacyl-[acyl-carrier protein] reductase: TepRe1_1190.
19) (3R)-3-Hydroxydodecanoyl-[acyl-carrier protein] <=> trans-Dodec-2-enoyl-[acp]. (3R)-3-Hydroxydodecanoyl-[acyl-carrier protein] <=> trans-Dodec-2-enoyl-[acp] + H2O (R04965, EC 4.2.1.59). Catalysed by 3-hydroxyacyl-[acyl-carrier-protein] dehydratase: TepRe1_2065.
20) trans-Dodec-2-enoyl-[acp] <=> Dodecanoyl-[acyl-carrier protein]. Reaction R04724 or R04725.
21) Dodecanoyl-[acyl-carrier protein] + Malonyl-[acyl-carrier protein] => 3-Oxotetradecanoyl-[acp]. Dodecanoyl-[acyl-carrier protein] + Malonyl-[acyl-carrier protein] <=> 3-Oxotetradecanoyl-[acp] + CO2 + Acyl-carrier protein (R04726, EC 2.3.1.179). Catalysed by 3-oxoacyl-[acyl-carrier-protein] synthase II: TepRe1_1192.
22) 3-Oxotetradecanoyl-[acp] <=> (3R)-3-Hydroxytetradecanoyl-[acyl-carrier protein]. (3R)-3-Hydroxytetradecanoyl-[acyl-carrier protein] + NADP+ <=> 3-Oxotetradecanoyl-[acp] + NADPH + H+ (R04566, EC 1.1.1.100). Catalysed by 3-oxoacyl-[acyl-carrier protein] reductase: TepRe1_1190.
23) (3R)-3-Hydroxytetradecanoyl-[acyl-carrier protein] <=> trans-Tetradec-2-enoyl-[acp]. (3R)-3-Hydroxytetradecanoyl-[acyl-carrier protein] <=> trans-Tetradec-2-enoyl-[acp] + H2O (R04568, EC 4.2.1.59). Catalysed by 3-hydroxyacyl-[acyl-carrier-protein] dehydratase: TepRe1_2065.
24) trans-Tetradec-2-enoyl-[acp] <=> Tetradecanoyl-[acp]. Reaction R04966 or R04967.
25) Tetradecanoyl-[acp] + Malonyl-[acyl-carrier protein] => 3-Oxohexadecanoyl-[acp]. Tetradecanoyl-[acp] + Malonyl-[acyl-carrier protein] <=> 3-Oxohexadecanoyl-[acp] + CO2 + Acyl-carrier protein (R04968, EC 2.3.1.179). Catalysed by 3-oxoacyl-[acyl-carrier-protein] synthase II: TepRe1_1192.
26) 3-Oxohexadecanoyl-[acp] <=> (3R)-3-Hydroxypalmitoyl-[acyl-carrier protein]. (3R)-3-Hydroxypalmitoyl-[acyl-carrier protein] + NADP+ <=> 3-Oxohexadecanoyl-[acp] + NADPH + H+ (R04543, EC 1.1.1.100). Catalysed by 3-oxoacyl-[acyl-carrier protein] reductase: TepRe1_1190.
27) (3R)-3-Hydroxypalmitoyl-[acyl-carrier protein] <=> trans-Hexadec-2-enoyl-[acp]. (3R)-3-Hydroxypalmitoyl-[acyl-carrier protein] <=> trans-Hexadec-2-enoyl-[acp] + H2O (R04544, EC 4.2.1.59). Catalysed by 3-hydroxyacyl-[acyl-carrier-protein] dehydratase: TepRe1_2065.
28) trans-Hexadec-2-enoyl-[acp] <=> Hexadecanoyl-[acp]. Reaction R04969 or R04970.

[Further reactions]
* Malonyl-CoA => Malonyl-[acyl-carrier protein]. Malonyl-CoA + Acyl-carrier protein <=> CoA + Malonyl-[acyl-carrier protein] (R01626, EC 2.3.1.39). Catalysed by [acyl-carrier-protein] S-malonyltransferase: TepRe1_1189.
* Acyl-[acyl-carrier protein] + Malonyl-[acyl-carrier protein] => 3-Oxoacyl-[acyl-carrier protein]. Acyl-[acyl-carrier protein] + Malonyl-[acyl-carrier protein] <=> 3-Oxoacyl-[acyl-carrier protein] + CO2 + Acyl-carrier protein (R02768, EC 2.3.1.179). Catalysed by 3-oxoacyl-[acyl-carrier-protein] synthase II: TepRe1_1192.
* 3-Oxoacyl-[acyl-carrier protein] <=> (3R)-3-Hydroxyacyl-[acyl-carrier protein]. (3R)-3-Hydroxyacyl-[acyl-carrier protein] + NADP+ <=> 3-Oxoacyl-[acyl-carrier protein] + NADPH + H+ (R02767, EC 1.1.1.100). Catalysed by 3-oxoacyl-[acyl-carrier protein] reductase: TepRe1_1190.
* (3R)-3-Hydroxyacyl-[acyl-carrier protein] <=> trans-2,3-Dehydroacyl-[acyl-carrier protein]. (3R)-3-Hydroxyacyl-[acyl-carrier protein] <=> trans-2,3-Dehydroacyl-[acyl-carrier protein] + H2O (R10208, EC 4.2.1.59). Catalysed by 3-hydroxyacyl-[acyl-carrier-protein] dehydratase: TepRe1_2065.
* Hexadecanoyl-[acp] + Malonyl-[acyl-carrier protein] => 3-Oxostearoyl-[acp]. Hexadecanoyl-[acp] + Malonyl-[acyl-carrier protein] <=> 3-Oxostearoyl-[acp] + Acyl-carrier protein + CO2 (R07762, EC 2.3.1.179). Catalysed by 3-oxoacyl-[acyl-carrier-protein] synthase II: TepRe1_1192.
* 3-Oxostearoyl-[acp] <=> (3R)-3-Hydroxyoctadecanoyl-[acyl-carrier protein]. 3-Oxostearoyl-[acp] + NADPH + H+ <=> (3R)-3-Hydroxyoctadecanoyl-[acyl-carrier protein] + NADP+ (R07763, EC 1.1.1.100). Catalysed by 3-oxoacyl-[acyl-carrier protein] reductase: TepRe1_1190.
* (3R)-3-Hydroxyoctadecanoyl-[acyl-carrier protein] <=> (2E)-Octadecenoyl-[acp]. (3R)-3-Hydroxyoctadecanoyl-[acyl-carrier protein] <=> (2E)-Octadecenoyl-[acp] + H2O (R07764, EC 2.3.1.-, 4.2.1.-). Catalysed by 3-hydroxyacyl-[acyl-carrier-protein] dehydratase: TepRe1_2065.

[Modules complete in this genome]
* Fatty acid biosynthesis, elongation (M00083)
